Organism: Rattus norvegicus (translated from human by orthology)
Evidence: text mining, prediction, high-throughput screens or automatic expansion of pathway diagrams; not curated as such by hand

Text-mined or predicted regulation:
Transcription factors without a cited paper, each regulates transcription of [this gene product]: A0A8I5ZMQ8, Foxa1 [PAZAR, DoRothEA confidence D]

Target: Odaph
Identifier: A0A0G2K6Z9
Protein name: Odontogenesis-associated phosphoprotein